Pathway: Biosynthesis of various antibiotics - Bacillus xiamenensis
KEGG pathway bxi00998
Organism: Bacillus xiamenensis (Prokaryotes > Bacteria > Bacilli > Bacillus)
Derived from the reference map by orthology, which does not show that the pathway is active here.
Class: Metabolism > Biosynthesis of other secondary metabolites

Kanosamine biosynthesis, glucose-6P => kanosamine (module M00877, partly present):
Step 1: D-Glucose 6-phosphate => 3-Dehydro-D-glucose 6-phosphate. Reaction R10519. No gene is listed for this step.
Step 2: 3-Dehydro-D-glucose 6-phosphate => Kanosamine 6-phosphate. Kanosamine 6-phosphate + 2-Oxoglutarate <=> 3-Dehydro-D-glucose 6-phosphate + L-Glutamate (R10698, EC 2.6.1.104). Catalysed by 3-dehydro-glucose-6-phosphate---glutamate transaminase: BK049_06530.
Step 3: Kanosamine 6-phosphate => Kanosamine. Kanosamine 6-phosphate + H2O <=> Kanosamine + Orthophosphate (R10547, EC 3.1.3.92). Catalysed by kanosamine-6-phosphate phosphatase: BK049_06525.

Further reactions:
* Anthraniloyl-CoA => 2-Methylquinolin-4-ol. Anthraniloyl-CoA + 2 Malonyl-CoA <=> 2-Methylquinolin-4-ol + 3 CO2 + 3 CoA (R12049, EC 2.3.1.-). Catalysed by acyl carrier protein: BK049_00620.
